Organism: Clostridium celatum DSM 1785. Proteins placed by automatic annotation (unreviewed entries).

Member: UDP-N-acetylglucosamine diphosphorylase (EC 2.7.7.23); glucosamine-1-phosphate N-acetyltransferase (EC 2.3.1.157). Genes: glmU (HMPREF0216_00021, L1QQL2)
  N-acetyl-alpha-D-glucosamine 1-phosphate + UTP + H(+) = UDP-N-acetyl-alpha-D-glucosamine + diphosphate [RHEA:13509]
  alpha-D-glucosamine 1-phosphate + acetyl-CoA = N-acetyl-alpha-D-glucosamine 1-phosphate + CoA + H(+) [RHEA:13725]

Pathway: LPS lipid A biosynthesis (bacterial outer membrane biogenesis) in Clostridium celatum DSM 1785.
